phosphatidylethanolamine biosynthesis I

Organism: Populus trichocarpa
Source: PoplarCyc Gramene table (computationally predicted pathway/genome database)

Identifier: PWY-5669
Pathway class: Phosphatidylethanolamine Biosynthesis; Phosphatidylserine Biosynthesis
Linked pathways: glycerone phosphate -> glycolysis I; a CDP-diacylglycerol -> CDP-diacylglycerol biosynthesis I
Evidence in the reference record: experimental

Summary (from the reference record of this pathway):
Phospholipids are the major structural components of biological membranes in plants, animals, and yeasts. In plants, phospholipids predominate extra-chloroplast membranes including the plasma membrane, mitochondria membrane, endoplasmic reticulum, and microsomal membrane, with phosphatidylcholine and phosphatidylethanolamine being the major constituents. Phospholipids are mostly synthesized in the endoplasmic reticulum membrane. Once synthesized, they are transported to other phospholipid containing membranes. There are at least three different pathways contribute to phosphatidylethanolamine biosynthesis, the decarboxylation pathway (depicted here), the phosphoethanolamine transfer pathway (phosphatidylethanolamine biosynthesis II), and the base (head group) exchange reaction (an L-1-phosphatidylethanolamine + L-serine → a 3-O-sn-phosphatidyl-L-serine + ethanolamine). The phosphoethanolamine transfer pathway (phosphatidylethanolamine biosynthesis II) is believed to be the major pathway in phosphatidylserine biosynthesis.

Reactions in order:
1. a CDP-diacylglycerol + L-serine => CMP + a phosphatidylserine + H+ (EC 2.7.8.8; PHOSPHASERSYN-RXN)
   no enzyme is linked to this step in the database
2. a phosphatidylserine + H+ => a phosphatidylethanolamine + CO2 (EC 4.1.1.65; PHOSPHASERDECARB-RXN)
   enzyme: phosphatidylserine decarboxylase, encoded by GDPS-47047, GDPS-49138, GDPS-49137, GDPS-53605, GDPS-51440

Genes (5): GDPS-47047, GDPS-49138, GDPS-49137, GDPS-53605, GDPS-51440
